Pathway: Phosphotransferase system (PTS) - Streptomyces dangxiongensis
KEGG pathway sdd02060
Organism: Streptomyces dangxiongensis (Prokaryotes > Bacteria > Actinomycetota > Streptomyces)
Derived from the reference map by orthology, which does not show that the pathway is active here.
Class: Environmental Information Processing > Membrane transport

Interactions and regulation (reference wiring, genes placed by orthology):
- Key: -> activation, -| inhibition, => induced expression, =| repressed expression, --- binding, -+- dissociation, ..> indirect effect, -/- lost interaction, ... state change.
- ptsP -> D9753_08850 [ptsH] (phosphorylation)
- D9753_08850 [ptsH] -> D9753_29920 [crr]; D9753_21975 [nagE]; D9753_19640 [scrA] (phosphorylation)
- D9753_29920 [crr] is linked to D-Glucose 6-phosphate (relation type not given)
- D9753_21975 [nagE] is linked to N-Acetyl-D-glucosamine 6-phosphate (relation type not given)
- D9753_29920 [crr] is linked to Maltose 6'-phosphate/D-Glucose 6-phosphate (relation type not given)
- D9753_19640 [scrA] is linked to Sucrose 6-phosphate (relation type not given)
- D9753_29920 [crr] is linked to Arbutin 6-phosphate/Salicin 6-phosphate/6-Phospho-beta-D-glucosyl-(1,4)-D-glucose (relation type not given)
- D9753_29920 [crr] is linked to N-Acetylmuramic acid 6-phosphate (relation type not given)
- D9753_29920 [crr] is linked to alpha,alpha'-Trehalose 6-phosphate (relation type not given)
- D9753_08850 [ptsH] -> D9753_20505 [fruA] (phosphorylation)
- D-Glucose is linked to D9753_29920 [crr] (relation type not given)
- pfkB is linked to beta-D-Fructose 1,6-bisphosphate (relation type not given)
- N-Acetyl-D-glucosamine is linked to D9753_21975 [nagE] (relation type not given)
- Maltose/D-Glucose is linked to D9753_29920 [crr] (relation type not given)
- Sucrose is linked to D9753_19640 [scrA] (relation type not given)
- Arbutin/Salicin/Cellobiose is linked to D9753_29920 [crr] (relation type not given)
- alpha,alpha-Trehalose is linked to D9753_29920 [crr] (relation type not given)
- N-Acetylmuramate is linked to D9753_29920 [crr] (relation type not given)

Genes:
- ptsP (D9753_29915): phosphoenolpyruvate--protein phosphotransferase [K08483; EC 2.7.3.9]
- D9753_08850: HPr family phosphocarrier protein [K02784]
- D9753_29920: PTS glucose transporter subunit IIA [K02777; EC 2.7.1.-]
- D9753_21975: PTS lactose transporter subunit IIC [K02804; EC 2.7.1.193]
- D9753_19640: PTS sugar transporter subunit IIC [K02810; EC 2.7.1.211]
- D9753_20505: PTS lactose transporter subunit IIC [K02770; EC 2.7.1.202]
- pfkB (D9753_20500): 1-phosphofructokinase [K00882; EC 2.7.1.56]
